D-xylose degradation I

Organism: Zea mays Oh7B
Source: MaizeGDB_E2P2_Oh7B E2P2 pathway table (computationally predicted pathway/genome database)

Identifier: XYLCAT-PWY
Synonyms: D-xylose catabolism
Pathway class: D-xylose Degradation
Linked pathways: D-xylulose 5-phosphate -> pentose phosphate pathway (non-oxidative branch)
Evidence in the reference record: experimental

Reactions in order:
1. α-D-xylopyranose <=> α-D-xylulofuranose (EC 5.3.1.5; XYLISOM-RXN)
   enzyme: xylose isomerase, encoded by Zm00038ab060770, Zm00038ab111570, Zm00038ab113300, Zm00038ab337830, Zm00038ab355610, Zm00038ab358750, Zm00038ab421900
2. D-xylulose + ATP => H+ + D-xylulose 5-phosphate + ADP (EC 2.7.1.17; XYLULOKIN-RXN)
   enzyme: xylulokinase, encoded by Zm00038ab112180

Genes (8): Zm00038ab060770, Zm00038ab111570, Zm00038ab113300, Zm00038ab337830, Zm00038ab355610, Zm00038ab358750, Zm00038ab421900, Zm00038ab112180
